Stenotrophomonas aracearum A5588

Carbohydrate-active enzymes of this genome, by CAZy family (locus or protein name [GenBank protein]).
Taxonomy ID: 3003272
Lineage: cellular organisms; Bacteria; Pseudomonadati; Pseudomonadota; Gammaproteobacteria; Lysobacterales; Lysobacteraceae; Stenotrophomonas
Glycoside Hydrolases (GH) in 48 proteins; GlycosylTransferases (GT) in 33 proteins; Carbohydrate Esterases (CE) in 6 proteins; Carbohydrate-Binding Modules (CBM) in 13 proteins

GH2
  PDM28_08340 [WNH50283.1]
GH3
  PDM28_02145 [WNH49153.1]
  PDM28_10860 [WNH47211.1]
  PDM28_13905 (NagZ) [WNH47768.1]
  PDM28_17280 [WNH48397.1]
  PDM28_10000 [WNH47044.1]
  PDM28_10025 [WNH47049.1]
GH13
  PDM28_05400 [WNH49752.1]
  PDM28_05425 [WNH49757.1]
  PDM28_10385 (TreY) [WNH47119.1]
GH15
  PDM28_14790 [WNH47931.1]
  PDM28_12490 [WNH47510.1]
GH18
  PDM28_13055 [WNH47610.1]
GH20
  PDM28_16080 [WNH48172.1]
GH23
  PDM28_02480 [WNH49218.1]
  PDM28_06885 [WNH50021.1]
  PDM28_15985 [WNH48154.1]
  PDM28_13605 [WNH47710.1]
GH23+CBM50
  PDM28_04420 [WNH49569.1]
  PDM28_13285 [WNH47652.1]
GH31+CBM32+CBM51
  PDM28_18050 [WNH48535.1]
GH37
  PDM28_05890 (TreA) [WNH49841.1]
GH43
  PDM28_09990 [WNH50671.1]
  PDM28_15890 [WNH48136.1]
GH43+CBM91
  PDM28_10005 [WNH47045.1]
  PDM28_00495 [WNH48847.1]
GH67
  PDM28_10015 [WNH47047.1]
GH73
  PDM28_08810 (FlgJ) [WNH50370.1]
GH77
  PDM28_10390 [WNH47120.1]
GH92
  PDM28_08315 [WNH50279.1]
  PDM28_15670 [WNH50718.1]
  PDM28_10450 [WNH47132.1]
  PDM28_11820 [WNH47389.1]
GH97
  PDM28_05410 [WNH49754.1]
GH102
  PDM28_00910 [WNH48925.1]
GH103
  PDM28_19060 [WNH48719.1]
  PDM28_16175 (MltB) [WNH48189.1]
GH109
  PDM28_18040 [WNH48533.1]
GH144
  PDM28_12365 [WNH47487.1]
GH186
  PDM28_00590 [WNH48866.1]
GHnc
  PDM28_11245 [WNH50676.1]
  PDM28_17970 [WNH48521.1]
  PDM28_16170 [WNH48188.1]
  PDM28_04865 (MltG) [WNH49651.1]
GT1
  PDM28_18765 [WNH48672.1]
GT2
  PDM28_03205 [WNH49356.1]
  PDM28_02990 [WNH49318.1]
  PDM28_16560 (MdoH) [WNH48262.1]
  PDM28_18625 [WNH48646.1]
  PDM28_16850 [WNH48311.1]
  PDM28_14325 [WNH47843.1]
  PDM28_14510 [WNH47878.1]
  PDM28_12560 (PgaC) [WNH47522.1]
  PDM28_18805 [WNH48679.1]
  PDM28_16610 [WNH48272.1]
GT2+GT4
  PDM28_02855 [WNH49291.1]
GT4
  PDM28_04285 [WNH49552.1]
  PDM28_16855 [WNH48312.1]
  PDM28_13195 [WNH47634.1]
  PDM28_15660 [WNH48096.1]
GT5
  PDM28_10405 (GlgA) [WNH47123.1]
GT9
  PDM28_04460 [WNH49576.1]
GT19
  PDM28_06360 (LpxB) [WNH49926.1]
GT20
  PDM28_14715 (GgpS) [WNH47916.1]
  PDM28_14795 (OtsA) [WNH47932.1]
GT28
  PDM28_03360 (MurG) [WNH49383.1]
GT30
  PDM28_15640 (WaaA) [WNH48093.1]
GT41
  PDM28_03835 [WNH49473.1]
GT51
  PDM28_14155 (PbpC) [WNH50702.1]
  PDM28_14505 (MrcB) [WNH50708.1]
  PDM28_14330 (MtgA) [WNH47844.1]
  PDM28_15215 [WNH48013.1]
GT119
  PDM28_03355 (FtsW) [WNH49382.1]
  PDM28_16180 (RodA) [WNH48190.1]
GT121
  PDM28_16860 [WNH48313.1]
GTnc
  PDM28_03200 [WNH49355.1]
CE4+GH153
  PDM28_12555 (PgaB) [WNH47521.1]
CE9
  PDM28_18075 (NagA) [WNH48540.1]
  PDM28_16045 (NagA) [WNH48166.1]
CE11
  PDM28_03390 (LpxC) [WNH49389.1]
CE12
  PDM28_00515 [WNH48851.1]
CE20
  PDM28_10010 [WNH47046.1]
CBM32
  PDM28_08125 [WNH50243.1]
CBM48+GH13
  PDM28_10400 (GlgB) [WNH47122.1]
  PDM28_10395 (TreZ) [WNH47121.1]
  PDM28_10375 (GlgX) [WNH47117.1]
CBM50
  PDM28_07255 [WNH50082.1]
  PDM28_17355 [WNH48411.1]
  PDM28_16885 [WNH48318.1]